KBase model GCF_000025125.1: Glycerophospholipid metabolism
Organism: Candidatus Atelocyanobacterium thalassa isolate ALOHA
39 reactions and 7 genes.
The model file names no subsystems; reactions are grouped by the subsystem or pathway that their identifiers have in BiGG, VMH, KEGG or MetaCyc, so a group may be only a fragment of its pathway.

- ATP + 1,2-Diacyl-sn-glycerol ditetradec-7-enoyl <-> ADP + 1,2-ditetradec-7-enoyl-sn-glycerol 3-phosphate in the cytosol. diacylglycerol kinase (n-C14:1) (EC 2.7.1.107), encoded by UCYN_RS03065.
- CTP + 1,2-ditetradec-7-enoyl-sn-glycerol 3-phosphate <-> PPi + H+ + CDP-1,2-ditetradec-7-enoylglycerol in the cytosol. CDP-diacylglycerol synthetase (n-C14:1) (EC 2.7.7.41), encoded by UCYN_RS00880.
- Glycerol-3-phosphate + CDP-1,2-ditetradec-7-enoylglycerol <-> CMP + Phosphatidylglycerophosphate ditetradec-7-enoyl in the cytosol. Phosphatidylglycerol synthase (n-C14:1) (EC 2.7.8.5), encoded by UCYN_RS01305.
- ATP + 1,2-Diacyl-sn-glycerol dioctadec-11-enoyl <-> ADP + 1,2-dioctadec-11-enoyl-sn-glycerol 3-phosphate in the cytosol. diacylglycerol kinase (n-C18:1) (EC 2.7.1.107), encoded by UCYN_RS03065.
- CTP + 1,2-dioctadec-11-enoyl-sn-glycerol 3-phosphate <-> PPi + H+ + CDP-1,2-dioctadec-11-enoylglycerol in the cytosol. CDP-diacylglycerol synthetase (n-C18:1) (EC 2.7.7.41), encoded by UCYN_RS00880.
- Glycerol-3-phosphate + CDP-1,2-dioctadec-11-enoylglycerol <-> CMP + Phosphatidylglycerophosphate dioctadec-11-enoyl in the cytosol. Phosphatidylglycerol synthase (n-C18:1) (EC 2.7.8.5), encoded by UCYN_RS01305.
- ATP + 1,2-Diacyl-sn-glycerol dihexadecanoyl <-> ADP + 1,2-dihexadecanoyl-sn-glycerol 3-phosphate in the cytosol. diacylglycerol kinase (n-C16:0) (EC 2.7.1.107), encoded by UCYN_RS03065.
- CTP + 1,2-dihexadecanoyl-sn-glycerol 3-phosphate <-> PPi + H+ + CDP-1,2-dihexadecanoylglycerol in the cytosol. CDP-diacylglycerol synthetase (n-C16:0) (EC 2.7.7.41), encoded by UCYN_RS00880.
- Glycerol-3-phosphate + CDP-1,2-dihexadecanoylglycerol <-> CMP + Phosphatidylglycerophosphate dihexadecanoyl in the cytosol. Phosphatidylglycerol synthase (n-C16:0) (EC 2.7.8.5), encoded by UCYN_RS01305.
- ATP + 1,2-Diacyl-sn-glycerol dioctadecanoyl <-> ADP + 1,2-dioctadecanoyl-sn-glycerol 3-phosphate in the cytosol. diacylglycerol kinase (n-C18:0) (EC 2.7.1.107), encoded by UCYN_RS03065.
- CTP + 1,2-dioctadecanoyl-sn-glycerol 3-phosphate <-> PPi + H+ + CDP-1,2-dioctadecanoylglycerol in the cytosol. CDP-diacylglycerol synthetase (n-C18:0) (EC 2.7.7.41), encoded by UCYN_RS00880.
- Glycerol-3-phosphate + CDP-1,2-dioctadecanoylglycerol <-> CMP + Phosphatidylglycerophosphate dioctadecanoyl in the cytosol. Phosphatidylglycerol synthase (n-C18:0) (EC 2.7.8.5), encoded by UCYN_RS01305.
- H2O + Phosphatidylglycerophosphate dioctadecanoyl -> Phosphate + H+ + Phosphatidylglycerol dioctadecanoyl in the cytosol. phosphatidylglycerol phosphate phosphatase (n-C18:0) (EC 3.1.3.27), no gene assigned.
- L-Serine + CDP-1,2-dioctadecanoylglycerol -> CMP + 2 H+ + phosphatidylserine dioctadecanoyl in the cytosol. Phosphatidylserine syntase (n-C18:0) (EC 2.7.8.8), no gene assigned.
- 2 H+ + phosphatidylserine dioctadecanoyl -> CO2 + phosphatidylethanolamine dioctadecanoyl in the cytosol. Phosphatidylserine decarboxylase (n-C18:0) (EC 4.1.1.65), no gene assigned.
- ATP + 1,2-Diacyl-sn-glycerol didodecanoyl <-> ADP + 1,2-didodecanoyl-sn-glycerol 3-phosphate in the cytosol. diacylglycerol kinase (n-C12:0) (EC 2.7.1.107), encoded by UCYN_RS03065.
- CTP + 1,2-didodecanoyl-sn-glycerol 3-phosphate <-> PPi + H+ + CDP-1,2-didodecanoylglycerol in the cytosol. CDP-diacylglycerol synthetase (n-C12:0) (EC 2.7.7.41), encoded by UCYN_RS00880.
- Glycerol-3-phosphate + CDP-1,2-didodecanoylglycerol <-> CMP + Phosphatidylglycerophosphate didodecanoyl in the cytosol. Phosphatidylglycerol synthase (n-C12:0) (EC 2.7.8.5), encoded by UCYN_RS01305.
- ATP + 1,2-Diacyl-sn-glycerol ditetradecanoyl <-> ADP + 1,2-ditetradecanoyl-sn-glycerol 3-phosphate in the cytosol. diacylglycerol kinase (n-C14:0) (EC 2.7.1.107), encoded by UCYN_RS03065.
- CTP + 1,2-ditetradecanoyl-sn-glycerol 3-phosphate <-> PPi + H+ + CDP-1,2-ditetradecanoylglycerol in the cytosol. CDP-diacylglycerol synthetase (n-C14:0) (EC 2.7.7.41), encoded by UCYN_RS00880.
- Glycerol-3-phosphate + CDP-1,2-ditetradecanoylglycerol <-> CMP + Phosphatidylglycerophosphate ditetradecanoyl in the cytosol. Phosphatidylglycerol synthase (n-C14:0) (EC 2.7.8.5), encoded by UCYN_RS01305.
- ATP + 1,2-Diacyl-sn-glycerol dihexadec-9-enoyl <-> ADP + 1,2-dihexadec-9-enoyl-sn-glycerol 3-phosphate in the cytosol. diacylglycerol kinase (n-C16:1) (EC 2.7.1.107), encoded by UCYN_RS03065.
- CTP + 1,2-dihexadec-9-enoyl-sn-glycerol 3-phosphate <-> PPi + H+ + CDP-1,2-dihexadec-9-enoylglycerol in the cytosol. CDP-diacylglycerol synthetase (n-C16:1) (EC 2.7.7.41), encoded by UCYN_RS00880.
- Glycerol-3-phosphate + CDP-1,2-dihexadec-9-enoylglycerol <-> CMP + Phosphatidylglycerophosphate dihexadec-9-enoyl in the cytosol. Phosphatidylglycerol synthase (n-C16:1) (EC 2.7.8.5), encoded by UCYN_RS01305.
- Glycerone-phosphate + FADH2 -> FAD + H+ + Glycerol-3-phosphate in the cytosol. sn-Glycerol-3-phosphate:(acceptor) 2-oxidoreductase (EC 1.1.5.3, 1.1.99.5), no gene assigned.
- H+ + Glycerol-3-phosphate + Octadecanoyl-ACP -> ACP + 1-octadecanoyl-sn-glycerol 3-phosphate in the cytosol. glycerol-3-phosphate acyltransferase (C18:0) (EC 2.3.1.15), encoded by UCYN_RS00515 and UCYN_RS01660.
- 2 H+ + Octadecanoyl-ACP + 1-octadecanoyl-sn-glycerol 3-phosphate -> ACP + 1,2-dioctadecanoyl-sn-glycerol 3-phosphate in the cytosol. 1-octadecanoyl-sn-glycerol 3-phosphate O-acyltransferase (n-C18:0) (EC 2.3.1.51), encoded by UCYN_RS04420 and UCYN_RS02785.
- Glycerol-3-phosphate + Dodecanoyl-ACP -> ACP + 1-dodecanoyl-sn-glycerol 3-phosphate in the cytosol. glycerol-3-phosphate acyltransferase (C12:0) (EC 2.3.1.15), encoded by UCYN_RS00515 and UCYN_RS01660.
- H+ + Dodecanoyl-ACP + 1-dodecanoyl-sn-glycerol 3-phosphate -> ACP + 1,2-didodecanoyl-sn-glycerol 3-phosphate in the cytosol. 1-tetradecanoyl-sn-glycerol 3-phosphate O-acyltransferase (n-C12:0) (EC 2.3.1.51), encoded by UCYN_RS04420 and UCYN_RS02785.
- Glycerol-3-phosphate + Myristoyl-ACP -> ACP + 1-tetradecanoyl-sn-glycerol 3-phosphate in the cytosol. glycerol-3-phosphate acyltransferase (C14:0) (EC 2.3.1.15), encoded by UCYN_RS00515 and UCYN_RS01660.
- H+ + Myristoyl-ACP + 1-tetradecanoyl-sn-glycerol 3-phosphate -> ACP + 1,2-ditetradecanoyl-sn-glycerol 3-phosphate in the cytosol. 1-tetradecanoyl-sn-glycerol 3-phosphate O-acyltransferase (n-C14:0) (EC 2.3.1.51), encoded by UCYN_RS04420 and UCYN_RS02785.
- 2 H+ + Glycerol-3-phosphate + Octadecenoyl-ACP -> ACP + 1-octadec-11-enoyl-sn-glycerol 3-phosphate in the cytosol. glycerol-3-phosphate acyltransferase (C18:1) (EC 2.3.1.15), encoded by UCYN_RS00515 and UCYN_RS01660.
- H+ + Octadecenoyl-ACP + 1-octadec-11-enoyl-sn-glycerol 3-phosphate -> ACP + 1,2-dioctadec-11-enoyl-sn-glycerol 3-phosphate in the cytosol. 1-octadec-7-enoyl-sn-glycerol 3-phosphate O-acyltransferase (n-C18:1) (EC 2.3.1.51), encoded by UCYN_RS04420 and UCYN_RS02785.
- 2 H+ + Glycerol-3-phosphate + Tetradecenoyl-ACP -> ACP + 1-tetradec-7-enoyl-sn-glycerol 3-phosphate in the cytosol. glycerol-3-phosphate acyltransferase (C14:1) (EC 2.3.1.15), encoded by UCYN_RS00515 and UCYN_RS01660.
- H+ + Tetradecenoyl-ACP + 1-tetradec-7-enoyl-sn-glycerol 3-phosphate -> ACP + 1,2-ditetradec-7-enoyl-sn-glycerol 3-phosphate in the cytosol. 1-tetradec-7-enoyl-sn-glycerol 3-phosphate O-acyltransferase (n-C14:1) (EC 2.3.1.51), encoded by UCYN_RS04420 and UCYN_RS02785.
- 2 H+ + Glycerol-3-phosphate + Hexadecenoyl-ACP -> ACP + 1-hexadec-9-enoyl-sn-glycerol 3-phosphate in the cytosol. glycerol-3-phosphate acyltransferase (C16:1) (EC 2.3.1.15), encoded by UCYN_RS00515 and UCYN_RS01660.
- H+ + Hexadecenoyl-ACP + 1-hexadec-9-enoyl-sn-glycerol 3-phosphate -> ACP + 1,2-dihexadec-9-enoyl-sn-glycerol 3-phosphate in the cytosol. 1-hexadec-7-enoyl-sn-glycerol 3-phosphate O-acyltransferase (n-C16:1) (EC 2.3.1.51), encoded by UCYN_RS04420 and UCYN_RS02785.
- 2 H+ + Glycerol-3-phosphate + Palmitoyl-ACP -> ACP + 1-hexadecanoyl-sn-glycerol 3-phosphate in the cytosol. glycerol-3-phosphate acyltransferase (C16:0) (EC 2.3.1.15), encoded by UCYN_RS00515 and UCYN_RS01660.
- H+ + Palmitoyl-ACP + 1-hexadecanoyl-sn-glycerol 3-phosphate -> ACP + 1,2-dihexadecanoyl-sn-glycerol 3-phosphate in the cytosol. 1-hexadecanoyl-sn-glycerol 3-phosphate O-acyltransferase (n-C16:0) (EC 2.3.1.51), encoded by UCYN_RS04420 and UCYN_RS02785.